Carbohydrate-active enzymes of one genome, by CAZy family (locus or protein name [GenBank protein]).
Glycoside Hydrolases (GH) in 15 proteins; GlycosylTransferases (GT) in 21 proteins; Carbohydrate Esterases (CE) in 4 proteins; Carbohydrate-Binding Modules (CBM) in 5 proteins

GH3
  FDE89_15065 (NagZ) [QCP21348.1]
GH23
  FDE89_07940 [QCP20143.1]
  FDE89_07920 [QCP20140.1]
  FDE89_09630 [QCP20425.1]
  FDE89_13435 [QCP21066.1]
GH23+CBM50+CBM50+CBM50+CBM50+CBM50+CBM50+CBM50+CBM50
  FDE89_15960 [QCP21659.1]
GH25
  FDE89_13480 [QCP21074.1]
GH103
  FDE89_11990 [QCP20820.1]
  FDE89_06365 (MltB) [QCP19864.1]
GH108
  FDE89_16095 [QCP21679.1]
  FDE89_00235 [QCP18772.1]
  FDE89_00300 (fragment) [QCP18783.1]
GHnc
  FDE89_07475 (MltG) [QCP20056.1]
  FDE89_06370 [QCP19865.1]
GT2
  FDE89_16945 (PgaC) [QCP21836.1]
  FDE89_09245 [QCP20360.1]
  FDE89_05915 [QCP19786.1]
  FDE89_15165 [QCP21366.1]
  FDE89_05510 (PgaC) [QCP19720.1]
  FDE89_07765 [QCP20110.1]
  FDE89_07265 [QCP20022.1]
GT4
  FDE89_14755 [QCP21291.1]
  FDE89_12450 [QCP20903.1]
  FDE89_12470 [QCP20907.1]
  FDE89_15075 [QCP21616.1]
  FDE89_09240 [QCP20359.1]
GT19
  FDE89_02670 [QCP19210.1]
GT20
  FDE89_18230 (fragment) [QCP22211.1]
GT25
  FDE89_09230 [QCP20357.1]
GT28
  FDE89_11285 (MurG) [QCP20698.1]
GT51
  FDE89_06190 (MrcB) [QCP19832.1]
  FDE89_16695 (MtgA) [QCP21791.1]
  FDE89_10540 (PonA) [QCP20570.1]
GT119
  FDE89_06360 (RodA) [QCP19863.1]
  FDE89_13825 (FtsW) [QCP21131.1]
CE4
  FDE89_05515 (PgaB) [QCP19721.1]
  FDE89_11355 (PuuE) [QCP20711.1]
CE4+GH153
  FDE89_16950 (PgaB) [QCP21837.1]
CE11
  FDE89_11255 [QCP20692.1]
CBM50
  FDE89_11420 [QCP20723.1]
  FDE89_13375 [QCP21057.1]
  FDE89_06980 [QCP19967.1]
  FDE89_18145 (LysM) [QCP22050.1]

The entry described above is Acinetobacter baumannii VB1190.